# Photosynthesis > photophosphorylation > photosystem II > LHC-II complex > component LHCb4

Organism: Marchantia polymorpha
Source: MapMan bin assignment (PLAZA 5.0)

Genes assigned to this bin (1):
- Mapoly0001s0025

Identifier: 1.1.1.1.2
Parent bin: Photosynthesis > photophosphorylation > photosystem II > LHC-II complex
